Pathway: Fructose and mannose metabolism - Aeromonas bestiarum
KEGG pathway abes00051
Organism: Aeromonas bestiarum (Prokaryotes > Bacteria > other Gammaproteobacteria > Aeromonas)
Genes are placed on KEGG's reference pathway by orthology. The organism may not use every step.
Class: Metabolism > Carbohydrate metabolism

Reactions:
  D-Fructose 6-phosphate <=> D-Mannose 6-phosphate. D-Mannose 6-phosphate <=> D-Fructose 6-phosphate (R00772, EC 5.3.1.8). Catalysed by mannose-6-phosphate isomerase: manA (IU367_14740).
  D-Fructose => D-Fructose 6-phosphate. ATP + D-Fructose <=> ADP + D-Fructose 6-phosphate (R00760, EC 2.7.1.4). Catalysed by fructokinase: IU367_06620, IU367_17800.
  D-Fructose 6-phosphate => D-Fructose 1,6-bisphosphate. ATP + D-Fructose 6-phosphate <=> ADP + D-Fructose 1,6-bisphosphate (R00756, EC 2.7.1.11). Catalysed by 6-phosphofructokinase 1: pfkA (IU367_10085).
  D-Fructose 1,6-bisphosphate => D-Fructose 6-phosphate. D-Fructose 1,6-bisphosphate + H2O <=> D-Fructose 6-phosphate + Orthophosphate (R00762, EC 3.1.3.11). Catalysed by fructose-1,6-bisphosphatase II: glpX (IU367_01965); fructose-1,6-bisphosphatase I: fbp (IU367_12260).
  D-Fructose 1,6-bisphosphate <=> D-Glyceraldehyde 3-phosphate. D-Fructose 1,6-bisphosphate <=> Glycerone phosphate + D-Glyceraldehyde 3-phosphate (R01068, EC 4.1.2.13). Catalysed by fructose-bisphosphate aldolase, class II: fbaA (IU367_17785).
  D-Glyceraldehyde 3-phosphate <=> Glycerone phosphate (R01015, EC 5.3.1.1). Catalysed by triosephosphate isomerase (TIM): IU367_04840, IU367_10090.
  D-Fructose 1-phosphate <=> Glycerone phosphate + D-Glyceraldehyde (R02568, EC 4.1.2.13). Catalysed by fructose-bisphosphate aldolase, class II: fbaA.
  D-Fructose 1-phosphate => D-Fructose 1,6-bisphosphate. ATP + D-Fructose 1-phosphate <=> ADP + D-Fructose 1,6-bisphosphate (R13203, EC 2.7.1.56). Catalysed by 1-phosphofructokinase: pfkB (IU367_10270).
  D-Fructose => D-Fructose 1-phosphate. Protein N(pi)-phospho-L-histidine + D-Fructose <=> Protein histidine + D-Fructose 1-phosphate (R03232, EC 2.7.1.202). Catalysed by fructose PTS system EIIB component: IU367_14820; fructose PTS system EIIBC or EIIC component: fruA (IU367_10275).
  D-Mannose => D-Mannose 6-phosphate. Protein N(pi)-phospho-L-histidine + D-Mannose <=> Protein histidine + D-Mannose 6-phosphate (R02630, EC 2.7.1.191). Catalysed by mannose PTS system EIIA component: IU367_10295; mannose PTS system EIIC component: IU367_10305.
  L-Rhamnose <=> L-Rhamnulose (R02437, EC 5.3.1.14). Catalysed by L-rhamnose isomerase: IU367_16395.
  L-Rhamnulose => L-Rhamnulose 1-phosphate. ATP + L-Rhamnulose <=> ADP + L-Rhamnulose 1-phosphate (R03014, EC 2.7.1.5). Catalysed by rhamnulokinase: rhaB (IU367_16400).
  L-Rhamnulose 1-phosphate => (S)-Lactaldehyde + Glycerone phosphate. L-Rhamnulose 1-phosphate <=> Glycerone phosphate + (S)-Lactaldehyde (R02263, EC 4.1.2.19). Catalysed by rhamnulose-1-phosphate aldolase: rhaD (IU367_16415).
  D-Mannitol 1-phosphate <=> D-Fructose 6-phosphate. D-Mannitol 1-phosphate + NAD+ <=> D-Fructose 6-phosphate + NADH + H+ (R00758, EC 1.1.1.17). Catalysed by mannitol-1-phosphate 5-dehydrogenase: IU367_02410.
  D-Mannitol 1-phosphate <=> Mannitol. D-Mannitol 1-phosphate + H2O <=> Mannitol + Orthophosphate (R02167, EC 3.1.3.22). Catalysed by mannitol-1-/sugar-/sorbitol-6-phosphatase: IU367_05305; mannitol-1-/sugar-/sorbitol-6-/2-deoxyglucose-6-phosphatase: hxpB (IU367_11680).
  Mannitol => D-Mannitol 1-phosphate. Protein N(pi)-phospho-L-histidine + Mannitol <=> Protein histidine + D-Mannitol 1-phosphate (R02704, EC 2.7.1.197). Catalysed by mannitol PTS system EIICBA or EIICB component: IU367_02415.
